L-methionine biosynthesis via de novo pathway in Naematelia encephala

Class: Amino-acid biosynthesis. Proteins placed by automatic annotation (unreviewed entries).

Sub-pathway: L-homoserine from L-aspartate
Step 2 of 3: aspartate-semialdehyde dehydrogenase (EC 1.2.1.11). Genes: BCR39DRAFT_503730 (A0A1Y2BGY5)
  L-aspartate 4-semialdehyde + phosphate + NADP(+) = 4-phospho-L-aspartate + NADPH + H(+) [RHEA:24284]
Step 3 of 3: homoserine dehydrogenase (EC 1.1.1.3). Genes: BCR39DRAFT_548191 (A0A1Y2AN61)
  L-homoserine + NADP(+) = L-aspartate 4-semialdehyde + NADPH + H(+) [RHEA:15761]

Not placed at a step:
Other members. Genes: BCR39DRAFT_544850 (A0A1Y2AT96)
